Cofactor and Prosthetic Group Biosynthesis in Sphingobacterium mizutaii DSM 11724
Subsystem of EMBL GEMs Sphingobacterium mizutaii DSM 11724, a genome-scale metabolic model of Sphingobacterium mizutaii DSM 11724. It holds 126 reactions and 112 genes.
The model file names no subsystems; reactions are grouped by the subsystem or pathway that their identifiers have in BiGG, VMH, KEGG or MetaCyc, so a group may be only a fragment of its pathway.

- Chorismate + L-Glutamine → 4-amino-4-deoxychorismate + L-Glutamate in the cytosol. 4-amino-4-deoxychorismate synthase (EC 2.6.1.85), encoded by CKW03_RS10190 and CKW03_RS17295.
- 4-amino-4-deoxychorismate → 4-Aminobenzoate + H+ + Pyruvate in the cytosol. 4-aminobenzoate synthase (EC 4.1.3.38), encoded by CKW03_RS11685 or mltG.
- 4-Aminobenzoate + 6-hydroxymethyl-dihydropterin pyrophosphate → Dihydropteroate + Diphosphate in the cytosol. Dihydropteroate synthase (EC 2.5.1.15), encoded by folP.
- ATP + Dihydropteroate + L-Glutamate → ADP + 7,8-Dihydrofolate + H+ + Phosphate in the cytosol. Dihydrofolate synthase (EC 6.3.2.17), encoded by folP or CKW03_RS15710.
- 7,8-Dihydrofolate + H+ + NADPH ⇌ NADP+ + 5,6,7,8-Tetrahydrofolate in the cytosol. Dihydrofolate reductase (EC 1.5.1.3), encoded by CKW03_RS05535 or CKW03_RS11895.
- Glyceraldehyde 3-phosphate + H+ + Pyruvate → CO2 + 1-deoxy-D-xylulose 5-phosphate in the cytosol. 1-deoxy-D-xylulose 5-phosphate synthase (EC 2.2.1.7), encoded by dxs.
- 1-deoxy-D-xylulose 5-phosphate + H+ + NADPH → 2-C-methyl-D-erythritol 4-phosphate + NADP+ in the cytosol. 1-deoxy-D-xylulose reductoisomerase (EC 1.1.1.267), encoded by CKW03_RS05155.
- 2-C-methyl-D-erythritol 4-phosphate + CTP + H+ → 4-(cytidine 5'-diphospho)-2-C-methyl-D-erythritol + Diphosphate in the cytosol. 2-C-methyl-D-erythritol 4-phosphate cytidylyltransferase (EC 2.7.7.60), encoded by CKW03_RS07400.
- 4-(cytidine 5'-diphospho)-2-C-methyl-D-erythritol + ATP → 2-phospho-4-(cytidine 5'-diphospho)-2-C-methyl-D-erythritol + ADP + H+ in the cytosol. 4-(cytidine 5'-diphospho)-2-C-methyl-D-erythritol kinase (EC 2.7.1.148), encoded by ispE.
- 2-phospho-4-(cytidine 5'-diphospho)-2-C-methyl-D-erythritol → 2-C-methyl-D-erythritol 2,4-cyclodiphosphate + CMP in the cytosol. 2-C-methyl-D-erythritol 2,4-cyclodiphosphate synthase (EC 4.6.1.12), encoded by ispF.
- 1-deoxy-D-xylulose 5-phosphate + NAD+ + O-Phospho-4-hydroxy-L-threonine → CO2 + H+ + 2 H2O + NADH + Pyridoxine 5'-phosphate + Phosphate in the cytosol. Pyridoxine 5'-phosphate synthase, encoded by pdxA or (pdxA and CKW03_RS01880).
- O2 + Pyridoxine 5'-phosphate → Hydrogen peroxide + Pyridoxal 5'-phosphate in the cytosol. Pyridoxine 5'-phosphate oxidase (EC 1.4.3.5), encoded by CKW03_RS06175 or pdxH.
- D-Alanine + Pyridoxal 5'-phosphate → Pyridoxamine 5'-phosphate + Pyruvate in the cytosol. D-alanine transaminase, encoded by CKW03_RS03290.
- H2O + Pyridoxamine 5'-phosphate → Phosphate + Pyridoxamine in the cytosol. Hypothetical enyme (EC 3.1.3.74), no gene assigned.
- H2O + O2 + Pyridoxamine 5'-phosphate → Hydrogen peroxide + Ammonium + Pyridoxal 5'-phosphate in the cytosol. Pyridoxamine 5'-phosphate oxidase (EC 1.4.3.5), encoded by CKW03_RS06175 or pdxH.
- L-Alanine + Pyridoxal 5'-phosphate → Pyridoxamine 5'-phosphate + Pyruvate in the cytosol. Alanine transaminase, encoded by CKW03_RS03290.
- ATP + Dehydroglycine + 1-deoxy-D-xylulose 5-phosphate + H+ + IscS with bound sulfur + NADPH → 4-Methyl-5-(2-phosphoethyl)-thiazole + AMP + CO2 + 2 H2O + IscS sulfur acceptor protein + NADP+ + Diphosphate in the cytosol. Thiazole phosphate synthesis, no gene assigned.
- 2-Methyl-4-amino-5-hydroxymethylpyrimidine diphosphate + 4-Methyl-5-(2-phosphoethyl)-thiazole + H+ → Diphosphate + Thiamin monophosphate in the cytosol. Thiamine-phosphate diphosphorylase (EC 2.5.1.3), encoded by CKW03_RS06625 or thiE or thiD.
- ATP + Thiamin monophosphate → ADP + Thiamine diphosphate in the cytosol. Thiamine-phosphate kinase (EC 2.7.4.16), encoded by thiL.
- 2 H2O + Thiamine diphosphate → H+ + 2 Phosphate + Thiamin in the cytosol. Acidphosphatase (EC 3.1.3.2), no gene assigned.
- L-Cysteine + IscS sulfur acceptor protein → L-Alanine + IscS with bound sulfur in the cytosol. ISC Cysteine desulfuration, encoded by CKW03_RS12575 or CKW03_RS04900.
- IscS with bound sulfur + MoaD Protein with bound AMP + NADH → AMP + IscS sulfur acceptor protein + MoaD Protein with thiocarboxylate + NAD+ in the cytosol. MoaD sulfuration (nadh, assumed), no gene assigned.
- Cyclic pyranopterin monophosphate + Cu2+ + 2 MoaD Protein with thiocarboxylate → 5 H+ + 2 MoaD Protein with carboxylate + Molybdopterin in the cytosol. Molybdopterin synthase, no gene assigned.
- ATP + H+ + MoaD Protein with carboxylate → MoaD Protein with bound AMP + Diphosphate in the cytosol. Molybdopterin synthase sulfurylase, encoded by CKW03_RS07630.
- ATP + H+ + Molybdopterin → Adenylated molybdopterin + Diphosphate in the cytosol. Molybdopterin adenylyltransferase (EC 2.7.7.75), encoded by moaCB.
- Molybdenum cofactor + Adenylated molybdopterin → AMP + Bis-molybdenum cofactor + Cu2+ in the cytosol. Bis-molybdenum cofactor synthase, encoded by CKW03_RS07030 or CKW03_RS17555.
- Bis-molybdenum cofactor + GTP + H+ → Bis-molybdopterin mono-guanine dinucleotide + Diphosphate in the cytosol. Bis-molybdopterin guanine dinucleotide synthase (single GDP), encoded by CKW03_RS07020.
- Bis-molybdopterin mono-guanine dinucleotide + GTP + H+ → Bis-molybdopterin guanine dinucleotide + Diphosphate in the cytosol. Bis-molybdopterin guanine dinucleotide synthase, encoded by CKW03_RS07020.
- 2 H+ + Molybdate + Adenylated molybdopterin → AMP + Cu2+ + H2O + Molybdenum cofactor in the cytosol. Molybdenum cofactor synthase, encoded by CKW03_RS07030 or CKW03_RS17555.
- ATP + L-Cysteine + L-Glutamate → ADP + Gamma-L-Glutamyl-L-cysteine + H+ + Phosphate in the cytosol. Gamma-glutamylcysteine synthetase (EC 6.3.2.2), no gene assigned.
- ATP + Gamma-L-Glutamyl-L-cysteine + Glycine → ADP + Reduced glutathione + H+ + Phosphate in the cytosol. Glutathione synthetase (EC 6.3.2.3), encoded by CKW03_RS14100.
- Oxidized glutathione + H+ + NADPH ⇌ 2 Reduced glutathione + NADP+ in the cytosol. Glutathione oxidoreductase (EC 1.8.1.7), no gene assigned.
- ATP + L-Glutamate + TRNA (Glu) → AMP + L-Glutamyl-tRNA(Glu) + Diphosphate in the cytosol. Glutamyl-tRNA synthetase (EC 6.1.1.24), encoded by gltX.
- L-Glutamyl-tRNA(Glu) + H+ + NADPH → L-Glutamate 1-semialdehyde + NADP+ + TRNA (Glu) in the cytosol. Glutamyl-tRNA reductase (EC 1.2.1.70), encoded by hemA.
- L-Glutamate 1-semialdehyde ⇌ 5-Amino-4-oxopentanoate in the cytosol. Glutamate-1-semialdehyde aminotransferase (EC 5.4.3.8), encoded by hemL.
- 2 5-Amino-4-oxopentanoate → H+ + 2 H2O + Porphobilinogen in the cytosol. Porphobilinogen synthase (EC 4.2.1.24), encoded by hemB.
- H2O + 4 Porphobilinogen → Hydroxymethylbilane + 4 Ammonium in the cytosol. Hydroxymethylbilane synthase (EC 4.3.1.8), encoded by hemC.
- Hydroxymethylbilane → H2O + Uroporphyrinogen III in the cytosol. Uroporphyrinogen-III synthase (EC 4.2.1.75), encoded by cobA.
- 2 S-Adenosyl-L-methionine + Uroporphyrinogen III → 2 S-Adenosyl-L-homocysteine + Dihydrosirohydrochlorin + H+ in the cytosol. Uroporphyrinogen methyltransferase (EC 2.1.1.107), encoded by cobA.
- Dihydrosirohydrochlorin + NAD+ → H+ + NADH + Sirohydrochlorin in the cytosol. Sirohydrochlorin dehydrogenase (NAD) (EC 1.3.1.76), encoded by cobA.
- Fe2+ + Sirohydrochlorin → 3 H+ + Siroheme in the cytosol. Sirohydrochlorin ferrochelatase (EC 4.99.1.4), encoded by cobA.
- 4 H+ + Uroporphyrinogen III → 4 CO2 + Coproporphyrinogen III in the cytosol. Uroporphyrinogen decarboxylase (uroporphyrinogen III) (EC 4.1.1.37), encoded by hemE.
- Coproporphyrinogen III + 2 H+ + O2 → 2 CO2 + 2 H2O + Protoporphyrinogen IX in the cytosol. Coproporphyrinogen oxidase (O2 required) (EC 1.3.3.3), encoded by hemF or hemW.
- 1.5 O2 + Protoporphyrinogen IX → 3 H2O + Protoporphyrin in the cytosol. Protoporphyrinogen oxidase (aerobic) (EC 1.3.3.4), encoded by WP_093095419.1 or hemJ.
- Fe2+ + Protoporphyrin → 2 H+ + Protoheme in the cytosol. Ferrochelatase (EC 4.99.1.1), encoded by hemH.
- 2 S-Adenosyl-L-methionine + Coproporphyrinogen III → 2 CO2 + 2 5'-Deoxyadenosine + 2 L-Methionine + Protoporphyrinogen IX in the cytosol. Oxygen Independent coproporphyrinogen-III oxidase (EC 1.3.99.22), encoded by hemN.
- 5'-Deoxyadenosine + H2O → 5'-deoxyribose + Adenine in the cytosol. 5'-deoxyadenosine nuclosidase, no gene assigned.
- L-Glutamate + 2-Oxo-3-hydroxy-4-phosphobutanoate ⇌ 2-Oxoglutarate + O-Phospho-4-hydroxy-L-threonine in the cytosol. O-Phospho-4-hydroxy-L-threonine:2-oxoglutarate aminotransferase (EC 2.6.1.52), encoded by serC.
- H2O + O-Phospho-4-hydroxy-L-threonine → 4-Hydroxy-L-threonine + Phosphate in the cytosol. 4-Hydroxy-L-threonine synthase (EC 4.2.3.1), encoded by thrC.
- 4-Hydroxy-L-threonine + ATP → ADP + H+ + O-Phospho-4-hydroxy-L-threonine in the cytosol. 4-Hydroxy-L-threonine kinase (EC 2.7.1), no gene assigned.
- 2-Demethylmenaquinone 8 + S-Adenosyl-L-methionine → S-Adenosyl-L-homocysteine + H+ + Menaquinone 8 in the cytosol. S-adenosylmethione:2-demethylmenaquinone methyltransferase, encoded by rraA or ubiE.
- L-Aspartate + Menaquinone 8 → H+ + Iminoaspartate + Menaquinol 8 in the cytosol. L-aspartate oxidase, encoded by nadB.
- Dihydroxyacetone phosphate + Iminoaspartate → 2 H2O + Phosphate + Quinolinate in the cytosol. Quinolinate synthase (EC 2.5.1.72), encoded by nadA.
- 2 H+ + 5-Phospho-alpha-D-ribose 1-diphosphate + Quinolinate → CO2 + Nicotinate D-ribonucleotide + Diphosphate in the cytosol. Nicotinate-nucleotide diphosphorylase (carboxylating) (EC 2.4.2.19), encoded by nadC.
- 5-amino-1-(5-phospho-D-ribosyl)imidazole + H2O → 4-Amino-2-methyl-5-phosphomethylpyrimidine + 2 Formate + 4 H+ in the cytosol. 4-amino-2-methyl-5-phosphomethylpyrimidine synthetase, encoded by thiC.
- 4-Amino-2-methyl-5-phosphomethylpyrimidine + ATP → 2-Methyl-4-amino-5-hydroxymethylpyrimidine diphosphate + ADP in the cytosol. Phosphomethylpyrimidine kinase (EC 2.7.4.7), encoded by thiD.
- 5-amino-1-(5-phospho-D-ribosyl)imidazole + H2O + NAD+ → 4-Amino-2-methyl-5-phosphomethylpyrimidine + 2 Formate + 3 H+ + NADH in the cytosol. 4-amino-2-methyl-5-phosphomethylpyrimidine synthetase, encoded by thiC.
- L-Aspartate + H+ → Beta-Alanine + CO2 in the cytosol. Aspartate 1-decarboxylase (EC 4.1.1.15), encoded by panD or panD.
- Beta-Alanine + ATP + (R)-Pantoate → AMP + H+ + (R)-Pantothenate + Diphosphate in the cytosol. Pantothenate synthase (EC 6.3.2.1), encoded by panC.
- ATP + (R)-Pantothenate → D-4'-Phosphopantothenate + ADP + H+ in the cytosol. Pantothenate kinase (EC 2.7.1.33), encoded by coaA or CKW03_RS05285.
- D-4'-Phosphopantothenate + CTP + L-Cysteine → N-((R)-4-Phosphopantothenoyl)-L-cysteine + CMP + H+ + Diphosphate in the cytosol. Phosphopantothenate-cysteine ligase (EC 6.3.2.5), encoded by coaBC.
- N-((R)-4-Phosphopantothenoyl)-L-cysteine + H+ → CO2 + Pantetheine 4'-phosphate in the cytosol. Phosphopantothenoylcysteine decarboxylase (EC 4.1.1.36), encoded by coaBC.
- ATP + H+ + Pantetheine 4'-phosphate → Dephospho-CoA + Diphosphate in the cytosol. Pantetheine-phosphate adenylyltransferase (EC 2.7.7.3), encoded by coaD.
- ATP + Dephospho-CoA → ADP + CoA + H+ in the cytosol. Dephospho-CoA kinase (EC 2.7.1.24), encoded by coaE.
- L-Aspartate + Ubiquinone-8 → H+ + Iminoaspartate + Ubiquinol-8 in the cytosol. L-aspartate oxidase, encoded by nadB.
- L-Aspartate + Fumarate → H+ + Iminoaspartate + Succinate in the cytosol. L-aspartate oxidase (EC 1.5.99), encoded by nadB.
- L-Aspartate + O2 → H+ + Hydrogen peroxide + Iminoaspartate in the cytosol. L-aspartate oxidase (EC 1.4.3.16), encoded by nadB.
- L-Cysteine + Dethiobiotin → L-Alanine + Biotin + 2 H+ in the cytosol. Biotin synthase (ala-L producing), encoded by bioB.
- Dethiobiotin + 2 Sulfur ⇌ Biotin + Hydrogen sulfide in the cytosol. Biotin synthase (EC 2.8.1.6), no gene assigned.
- S-Adenosyl-L-methionine + Dethiobiotin + Sulfur → Biotin + 5'-Deoxyadenosine + H+ + L-Methionine in the cytosol. Biotin synthase (EC 2.8.1.6), encoded by bioB.
- GTP + H2O → Cyclic pyranopterin monophosphate + Diphosphate in the cytosol. Cyclic pyranopterin monophosphate synthase (EC 4.1.99.18), encoded by moaC and WP_093097708.1.
- D-Ribulose 5-phosphate → 3,4-dihydroxy-2-butanone 4-phosphate + Formate + H+ in the cytosol. 3,4-Dihydroxy-2-butanone-4-phosphate synthase (EC 4.1.99.12), encoded by CKW03_RS04180.
- 4-(1-D-Ribitylamino)-5-aminouracil + 3,4-dihydroxy-2-butanone 4-phosphate → 6,7-Dimethyl-8-(1-D-ribityl)lumazine + 2 H2O + Phosphate in the cytosol. Riboflavin synthase (EC 2.5.1.78), encoded by CKW03_RS10715 or ribH or (CKW03_RS10715 and ribH).
- 2 6,7-Dimethyl-8-(1-D-ribityl)lumazine → 4-(1-D-Ribitylamino)-5-aminouracil + Riboflavin in the cytosol. Riboflavin synthase (EC 2.5.1.9), encoded by ribH or (CKW03_RS10715 and ribH).
- ATP + Riboflavin → ADP + FMN + H+ in the cytosol. Riboflavin kinase (EC 2.7.1.26), encoded by CKW03_RS10225.
- ATP + FMN + H+ → FAD + Diphosphate in the cytosol. FMN adenylyltransferase (EC 2.7.7.2), encoded by CKW03_RS10225.
- FMN + H+ + NADH → Reduced FMN + NAD+ in the cytosol. FMN reductase (EC 1.5.1.42), encoded by CKW03_RS10285 or CKW03_RS15635.
- FMN + H+ + NADPH → Reduced FMN + NADP+ in the cytosol. FMN reductase (EC 1.5.1.39), encoded by CKW03_RS10285.
- H+ + 1-hydroxy-2-methyl-2-(E)-butenyl 4-diphosphate + NADH → Dimethylallyl diphosphate + H2O + NAD+ in the cytosol. 1-hydroxy-2-methyl-2-(E)-butenyl 4-diphosphate reductase (dmpp) (EC 1.17.1.2), encoded by rpsA or CKW03_RS18400.
- Dimethylallyl diphosphate + Isopentenyl diphosphate → Geranyl diphosphate + Diphosphate in the cytosol. Dimethylallyltranstransferase (EC 2.5.1.1), encoded by CKW03_RS03875 or CKW03_RS02135.
- Geranyl diphosphate + Isopentenyl diphosphate → Farnesyl diphosphate + Diphosphate in the cytosol. Geranyltranstransferase (EC 2.5.1.10), encoded by CKW03_RS08215 or CKW03_RS03875 or CKW03_RS02135.
- Farnesyl diphosphate + 5 Isopentenyl diphosphate → All-trans-Octaprenyl diphosphate + 5 Diphosphate in the cytosol. Octaprenyl pyrophosphate synthase (EC 2.5.1.90), encoded by CKW03_RS02135.
- 1,4-Dihydroxy-2-naphthoate + H+ + All-trans-Octaprenyl diphosphate → 2-Demethylmenaquinol 8 + CO2 + Diphosphate in the cytosol. 1,4-dihydroxy-2-naphthoate octaprenyltransferase (EC 2.5.1.74), encoded by CKW03_RS07355 and CKW03_RS10690.
- 2-Demethylmenaquinol 8 + S-Adenosyl-L-methionine → S-Adenosyl-L-homocysteine + H+ + Menaquinol 8 in the cytosol. S-adenosylmethione:2-demthylmenaquinole methyltransferase (menaquinone 8) (EC 2.1.1.163), encoded by ubiE.
- Farnesyl diphosphate + 8 Isopentenyl diphosphate → 8 Diphosphate + Undecaprenyl diphosphate in the cytosol. Undecaprenyl diphosphate synthase (EC 2.5.1, 2.5.1.31, 2.5.1.), encoded by CKW03_RS14785.
- Isopentenyl diphosphate ⇌ Dimethylallyl diphosphate in the cytosol. Isopentenyl-diphosphate D-isomerase (EC 5.3.3.2), encoded by idi or idi.
- D-Erythrose 4-phosphate + H2O + NAD+ ⇌ 4-Phospho-D-erythronate + 2 H+ + NADH in the cytosol. Erythrose 4-phosphate dehydrogenase (EC 1.2.1.72), encoded by WP_093095139.1 or gap.
- 4-Phospho-D-erythronate + NAD+ ⇌ H+ + NADH + 2-Oxo-3-hydroxy-4-phosphobutanoate in the cytosol. Erythronate 4-phosphate (4per) dehydrogenase (EC 1.1.1.290), encoded by CKW03_RS02730.
- FAD + H+ + NADH → FADH2 + NAD+ in the cytosol. FAD reductase (EC 1.5.1.45), encoded by thiM.
- ATP + GDP → AMP + H+ + Guanosine 3',5'-bis(diphosphate) in the cytosol. GDP diphosphokinase (EC 2.7.6.5), encoded by CKW03_RS10205.
- H2O + Guanosine 3',5'-bis(diphosphate) → GDP + Diphosphate in the cytosol. Guanosine-3',5'-bis(diphosphate) 3'-diphosphatase (EC 3.1.7.2), encoded by mazG.
- Reduced glutathione + H2O → Cys-Gly + L-Glutamate in the periplasm. Glutathione hydralase (periplasmic) (EC 3.4.19, 3.4.19.13), encoded by ggt.
- GTP + H2O → 2-Amino-4-hydroxy-6-(erythro-1,2,3-trihydroxypropyl)dihydropteridine triphosphate + Formate + H+ in the cytosol. GTP cyclohydrolase I (EC 3.5.4.16), encoded by folE.
- 2-Amino-4-hydroxy-6-(erythro-1,2,3-trihydroxypropyl)dihydropteridine triphosphate + H2O → Dihydroneopterin monophosphate + H+ + Diphosphate in the cytosol. Dihydroneopterin triphosphate pyrophosphatase (EC 3.6.1.67), encoded by CKW03_RS13630 or CKW03_RS13930 or CKW03_RS14695 or CKW03_RS15090 or CKW03_RS05390 or CKW03_RS19705.
- Dihydroneopterin monophosphate + H2O → Dihydroneopterin + Phosphate in the cytosol. Dihydroneopterin monophosphate dephosphorylase (EC 3.6.1.-), encoded by CKW03_RS14695 or CKW03_RS15090 or CKW03_RS05390 or CKW03_RS19705.
- Dihydroneopterin ⇌ 6-hydroxymethyl dihydropterin + Glycolaldehyde in the cytosol. Dihydroneopterin aldolase reversible (EC 4.1.2.25), encoded by fsa.
- 6-hydroxymethyl dihydropterin + ATP → 6-hydroxymethyl-dihydropterin pyrophosphate + AMP + H+ in the cytosol. 6-hydroxymethyl-dihydropterin pyrophosphokinase (EC 2.7.6.3), encoded by folK.
- GTP + 3 H2O → 2,5-Diamino-6-(ribosylamino)-4-(3H)-pyrimidinone 5'-phosphate + Formate + 2 H+ + Diphosphate in the cytosol. GTP cyclohydrolase II (25drapp) (EC 3.5.4.25), encoded by CKW03_RS04180.
- 2,5-Diamino-6-(ribosylamino)-4-(3H)-pyrimidinone 5'-phosphate + H+ + H2O → 5-Amino-6-(5'-phosphoribosylamino)uracil + Ammonium in the cytosol. Diaminohydroxyphosphoribosylaminopryrimidine deaminase (25drapp) (EC 3.5.4.26), encoded by WP_093095422.1.
- 5-Amino-6-(5'-phosphoribosylamino)uracil + H+ + NADPH → 5-Amino-6-(5'-phosphoribitylamino)uracil + NADP+ in the cytosol. 5-amino-6-(5-phosphoribosylamino)uracil reductase (EC 1.1.1.193), encoded by WP_093095422.1 or (CKW03_RS10715 and ribH).
- 5-Amino-6-(5'-phosphoribitylamino)uracil + H2O → 4-(1-D-Ribitylamino)-5-aminouracil + Phosphate in the cytosol. Pyrimidine phosphatase (EC 3.1.3.-), encoded by CKW03_RS10715 and ribH.
- ATP + GTP → AMP + Guanosine 3'-diphosphate 5'-triphosphate + H+ in the cytosol. GTP diphosphokinase (EC 2.7.6.5), encoded by CKW03_RS10205.
- Guanosine 3'-diphosphate 5'-triphosphate + H2O → GTP + Diphosphate in the cytosol. Guanosine 3'-diphosphate 5'-triphosphate 3'-diphosphatase (EC 3.1.7.2), encoded by mazG.
- 4-Methyl-5-(2-hydroxyethyl)-thiazole + ATP → 4-Methyl-5-(2-phosphoethyl)-thiazole + ADP + H+ in the cytosol. Hydroxyethylthiazole kinase (EC 2.7.1.50), encoded by thiM.
- 4-Amino-5-hydroxymethyl-2-methylpyrimidine + ATP → 4-Amino-2-methyl-5-phosphomethylpyrimidine + ADP + H+ in the cytosol. Hydroxymethylpyrimidine kinase (ATP) (EC 2.7.1.49), encoded by thiD.
- H+ + 1-hydroxy-2-methyl-2-(E)-butenyl 4-diphosphate + NADH → H2O + Isopentenyl diphosphate + NAD+ in the cytosol. 1-hydroxy-2-methyl-2-(E)-butenyl 4-diphosphate reductase (ipdp) (EC 1.17.1.2), encoded by rpsA or CKW03_RS18400.
- H+ + Octanoyl-ACP (n-C8:0ACP) → Acyl carrier protein + Octanoate (protein bound) in the cytosol. Lipoyl(octanoyl) transferase, encoded by lipB.
- [4Fe-4S] iron-sulfur cluster + 2 S-Adenosyl-L-methionine + H+ + NAD+ + Octanoate (protein bound) → [2Fe-2S] iron-sulfur cluster + 2 5'-Deoxyadenosine + 2 Fe2+ + Lipoate (protein bound) + 2 L-Methionine + NADH in the cytosol. Lipoate synthase, encoded by lipA.
- [2Fe-2S] iron-sulfur cluster + S-Adenosyl-L-methionine + Dethiobiotin → [2Fe-1S] desulfurated iron-sulfur cluster + Biotin + 5'-Deoxyadenosine + H+ + L-Methionine in the cytosol. Biotin synthase, encoded by bioB.
- [2Fe-1S] desulfurated iron-sulfur cluster + ATP + H2O + SufBCD scaffold complex + SufSE with bound sulfur → ADP + 5 H+ + Phosphate + SufBCD with bound [2Fe-2S] cluster + SufSE sulfur acceptor complex in the cytosol. SUF [2Fe-2S] regeneration, encoded by CKW03_RS14565 and CKW03_RS14570 and sufC and sufB and sufD.
- ATP + FADH2 + 2 Fe2+ + H2O + SufBCD with bound [2Fe-2S] cluster + 2 SufSE with bound sulfur → ADP + FAD + 7 H+ + Phosphate + SufBCD with two bound [2Fe-2S] clusters + 2 SufSE sulfur acceptor complex in the cytosol. SUF [2Fe-2S] Synthesis II, no gene assigned.
- FADH2 + 2 H+ + SufBCD with two bound [2Fe-2S] clusters → FAD + SufBCD with bound [4Fe-4S] cluster in the cytosol. SUF [4Fe-4S] Reduction, encoded by sufC and sufB and sufD.
- 4 H+ + SufBCD with bound [4Fe-4S] cluster → [4Fe-4S] iron-sulfur cluster + SufBCD scaffold complex in the cytosol. SUF [4Fe-4S] Transfer, no gene assigned.
- 2 [4Fe-4S] iron-sulfur cluster + 2 H+ + Hydrogen peroxide → 2 [3Fe-4S] damaged iron-sulfur cluster + 2 Fe3+ + 2 H2O in the cytosol. Iron-sulfur cluster damage (peroxide, spontaneous), spontaneous (no gene).
- [3Fe-4S] damaged iron-sulfur cluster + Fe2+ → [4Fe-4S] iron-sulfur cluster in the cytosol. Iron-sulfur cluster repair, encoded by ric.
- L-Cysteine + SufSE sulfur acceptor complex → L-Alanine + SufSE with bound sulfur in the cytosol. SUF Cysteine desulfuration, encoded by CKW03_RS14565 and CKW03_RS14570.
- 3-Methyl-2-oxobutanoate + H2O + 5,10-Methylenetetrahydrofolate → 2-Dehydropantoate + 5,6,7,8-Tetrahydrofolate in the cytosol. 3-methyl-2-oxobutanoate hydroxymethyltransferase (EC 2.1.2.11), encoded by panB.
- 2-Dehydropantoate + H+ + NADPH → NADP+ + (R)-Pantoate in the cytosol. 2-dehydropantoate 2-reductase (EC 1.1.1.169), encoded by ilvC.
- H2O + NAD+ → AMP + 2 H+ + NMN in the cytosol. NAD diphosphatase (EC 3.6.1.9), encoded by ligA.
- ATP + H+ + NMN → NAD+ + Diphosphate in the cytosol. Nicotinamide-nucleotide adenylyltransferase (EC 2.7.7.18), encoded by nadD or CKW03_RS16790.
- ATP + NAD+ → ADP + H+ + NADP+ in the cytosol. NAD kinase (EC 2.7.1.23), encoded by WP_093098502.1.
- H2O + Nicotinamide → Nicotinate + Ammonium in the cytosol. Nicotinamidase (EC 3.5.1.19), encoded by CKW03_RS07800 or pncA.
- O-Succinylbenzoyl-CoA → CoA + 1,4-Dihydroxy-2-naphthoate in the cytosol. Naphthoate synthase (EC 4.1.3.36), encoded by CKW03_RS20160.
- ATP + Pyridoxal → ADP + H+ + Pyridoxal 5'-phosphate in the cytosol. Pyridoxal kinase (EC 2.7.1.35), no gene assigned.
- ATP + N Ribosylnicotinamide C11H15N2O5 → ADP + H+ + NMN in the cytosol. Ribosylnicotinamide kinase (EC 2.7.1.22), encoded by CKW03_RS06975 or CKW03_RS16790.
- S-Adenosyl-L-methionine + NADPH + L-Tyrosine → P-Cresol + 5'-Deoxyadenosine + Dehydroglycine + H+ + L-Methionine + NADP+ in the cytosol. Tyrosine lyase (EC 4.1.99.19), encoded by CKW03_RS06615.

Genes: thrC, CKW03_RS11685, mltG, CKW03_RS10190, CKW03_RS17295, CKW03_RS03290, ubiE, rraA, thiC, WP_093095422.1, CKW03_RS10715, ribH, panD, nadB, CKW03_RS07030, CKW03_RS17555, CKW03_RS07020, bioB, ispE, moaC, WP_093097708.1, hemF, hemW, hemN, CKW03_RS04180, CKW03_RS05535, CKW03_RS11895, folP, CKW03_RS15710, CKW03_RS07355, CKW03_RS10690, fsa, CKW03_RS03875, CKW03_RS02135, rpsA, CKW03_RS18400, CKW03_RS14695, CKW03_RS15090, CKW03_RS05390, CKW03_RS19705, CKW03_RS13630, CKW03_RS13930, coaE, ilvC, CKW03_RS05155, dxs, WP_093095139.1, gap, thiM, hemH, ric, CKW03_RS10225, CKW03_RS10285, CKW03_RS15635, hemL, CKW03_RS10205, mazG, hemA, gltX, CKW03_RS08215, ggt, CKW03_RS14100, folE, hemC, thiD, folK, CKW03_RS12575, CKW03_RS04900, idi, lipB, lipA, ispF, CKW03_RS07400, panB, moaCB, CKW03_RS07630, ligA, WP_093098502.1, nadD, CKW03_RS16790, CKW03_RS07800, pncA, nadC, CKW03_RS20160, serC, panC, CKW03_RS06175, pdxH, pdxA, CKW03_RS01880, CKW03_RS02730, coaA, CKW03_RS05285, hemB, coaBC, WP_093095419.1, hemJ, coaD, nadA, CKW03_RS06975, CKW03_RS14565, CKW03_RS14570, sufC, sufB, sufD, cobA, thiL, CKW03_RS06625, thiE, CKW03_RS06615, CKW03_RS14785, hemE